A KEGG organism pathway
Organism: Candidatus Pantoea soli (Prokaryotes > Bacteria > Enterobacteria > Pantoea)
Genes are placed on KEGG's reference pathway by orthology. The organism may not use every step.

## Reaction sequence 1
(1) Pyruvate + Thiamin diphosphate => 2-(alpha-Hydroxyethyl)thiamine diphosphate. Pyruvate + Thiamin diphosphate <=> 2-(alpha-Hydroxyethyl)thiamine diphosphate + CO2 (R00014, EC 1.2.4.1). Catalysed by pyruvate dehydrogenase E1 component: aceE (D8B20_03420).
(2) 2-(alpha-Hydroxyethyl)thiamine diphosphate + Enzyme N6-(lipoyl)lysine <=> [Dihydrolipoyllysine-residue acetyltransferase] S-acetyldihydrolipoyllysine + Thiamin diphosphate (R03270, EC 1.2.4.1). Catalysed by pyruvate dehydrogenase E1 component: aceE.
(3) [Dihydrolipoyllysine-residue acetyltransferase] S-acetyldihydrolipoyllysine => Acetyl-CoA + Enzyme N6-(dihydrolipoyl)lysine. Acetyl-CoA + Enzyme N6-(dihydrolipoyl)lysine <=> CoA + [Dihydrolipoyllysine-residue acetyltransferase] S-acetyldihydrolipoyllysine (R02569, EC 2.3.1.12). Catalysed by pyruvate dehydrogenase E2 component (dihydrolipoyllysine-residue acetyltransferase): D8B20_03425.
Alternative to steps 1-3: Pyruvate => Acetyl-CoA. Pyruvate + CoA + NAD+ <=> Acetyl-CoA + CO2 + NADH + H+ (R00209, EC 1.2.1.104). Catalysed by pyruvate dehydrogenase E1 component: aceE; dihydrolipoyl dehydrogenase: lpdA (D8B20_03430); pyruvate dehydrogenase E2 component (dihydrolipoyllysine-residue acetyltransferase): D8B20_03425.
(4) Enzyme N6-(dihydrolipoyl)lysine <=> Enzyme N6-(lipoyl)lysine. Enzyme N6-(dihydrolipoyl)lysine + NAD+ <=> Enzyme N6-(lipoyl)lysine + NADH + H+ (R07618, EC 1.8.1.4). Catalysed by dihydrolipoyl dehydrogenase: lpdA.

## Reaction sequence 2
(1) Octanoyl-[acp] => [Lipoyl-carrier protein E2]-N6-octanoyl-L-lysine. Octanoyl-[acp] + Lipoyl-carrier protein E2 <=> [Lipoyl-carrier protein E2]-N6-octanoyl-L-lysine + Acyl-carrier protein (R12427, EC 2.3.1.181). Catalysed by lipoyl(octanoyl) transferase: lipB (D8B20_05040).
(2) [Lipoyl-carrier protein E2]-N6-octanoyl-L-lysine => Enzyme N6-(dihydrolipoyl)lysine. [Lipoyl-carrier protein E2]-N6-octanoyl-L-lysine + [Fe-S] cluster scaffold protein carrying a [4Fe-4S]2+ cluster + 2 S-Adenosyl-L-methionine + 2 Reduced [2Fe-2S] ferredoxin + 8 H+ <=> Enzyme N6-(dihydrolipoyl)lysine + [Fe-S] cluster scaffold protein + 2 Hydrogen sulfide + 4 Fe2+ + 2 L-Methionine + 2 5'-Deoxyadenosine + 2 Oxidized [2Fe-2S] ferredoxin (R12423, EC 2.8.1.8). Catalysed by lipoyl synthase: lipA (D8B20_05035).
(3) From the substrate of step 1: Octanoyl-[acp] => [Glycine cleavage system H]-N6-octanoyl-L-lysine. Octanoyl-[acp] + Glycine cleavage system H <=> [Glycine cleavage system H]-N6-octanoyl-L-lysine + Acyl-carrier protein (R12428, EC 2.3.1.181). Catalysed by lipoyl(octanoyl) transferase: lipB.
(4) [Glycine cleavage system H]-N6-octanoyl-L-lysine => Dihydrolipoylprotein. [Glycine cleavage system H]-N6-octanoyl-L-lysine + [Fe-S] cluster scaffold protein carrying a [4Fe-4S]2+ cluster + 2 S-Adenosyl-L-methionine + 2 Reduced [2Fe-2S] ferredoxin + 8 H+ <=> Dihydrolipoylprotein + [Fe-S] cluster scaffold protein + 2 Hydrogen sulfide + 4 Fe2+ + 2 L-Methionine + 2 5'-Deoxyadenosine + 2 Oxidized [2Fe-2S] ferredoxin (R12424, EC 2.8.1.8). Catalysed by lipoyl synthase: lipA.

## Reaction sequence 3
(1) Glycine + Lipoylprotein <=> [Protein]-S8-aminomethyldihydrolipoyllysine + CO2 (R03425, EC 1.4.4.2). Catalysed by glycine cleavage system P protein (glycine dehydrogenase): D8B20_14010.
(2) [Protein]-S8-aminomethyldihydrolipoyllysine + Tetrahydrofolate <=> Dihydrolipoylprotein + 5,10-Methylenetetrahydrofolate + Ammonia (R04125, EC 2.1.2.10). Catalysed by glycine cleavage system T protein (aminomethyltransferase): gcvT (D8B20_14020).
(3) Dihydrolipoylprotein <=> Lipoylprotein. Dihydrolipoylprotein + NAD+ <=> Lipoylprotein + NADH + H+ (R03815, EC 1.8.1.4). Catalysed by dihydrolipoyl dehydrogenase: lpdA.
(4) From the substrate of step 2: Glycine + Tetrahydrofolate => Ammonia + 5,10-Methylenetetrahydrofolate. Glycine + Tetrahydrofolate + NAD+ <=> 5,10-Methylenetetrahydrofolate + Ammonia + CO2 + NADH + H+ (R01221, EC 1.4.1.27). Catalysed by glycine cleavage system P protein (glycine dehydrogenase): D8B20_14010; dihydrolipoyl dehydrogenase: lpdA; glycine cleavage system T protein (aminomethyltransferase): gcvT; glycine cleavage system H protein: gcvH (D8B20_14015).

## Further reactions
2-Oxoglutarate + Thiamin diphosphate => 3-Carboxy-1-hydroxypropyl-ThPP. 2-Oxoglutarate + Thiamin diphosphate <=> 3-Carboxy-1-hydroxypropyl-ThPP + CO2 (R00621, EC 1.2.4.2). Catalysed by 2-oxoglutarate dehydrogenase E1 component: sucA (D8B20_05345).
3-Carboxy-1-hydroxypropyl-ThPP + Enzyme N6-(lipoyl)lysine <=> [Dihydrolipoyllysine-residue succinyltransferase] S-succinyldihydrolipoyllysine + Thiamin diphosphate (R03316, EC 1.2.4.2). Catalysed by 2-oxoglutarate dehydrogenase E1 component: sucA.
[Dihydrolipoyllysine-residue succinyltransferase] S-glutaryldihydrolipoyllysine => Enzyme N6-(dihydrolipoyl)lysine + Glutaryl-CoA. Glutaryl-CoA + Enzyme N6-(dihydrolipoyl)lysine <=> CoA + [Dihydrolipoyllysine-residue succinyltransferase] S-glutaryldihydrolipoyllysine (R02571, EC 2.3.1.61). Catalysed by 2-oxoglutarate dehydrogenase E2 component (dihydrolipoamide succinyltransferase): odhB (D8B20_05350).
[Dihydrolipoyllysine-residue succinyltransferase] S-succinyldihydrolipoyllysine => Succinyl-CoA + Enzyme N6-(dihydrolipoyl)lysine. Succinyl-CoA + Enzyme N6-(dihydrolipoyl)lysine <=> CoA + [Dihydrolipoyllysine-residue succinyltransferase] S-succinyldihydrolipoyllysine (R02570, EC 2.3.1.61). Catalysed by 2-oxoglutarate dehydrogenase E2 component (dihydrolipoamide succinyltransferase): odhB.

This pathway is Lipoic acid metabolism - Candidatus Pantoea soli.
KEGG pathway pdis00785
Class: Metabolism > Metabolism of cofactors and vitamins

## Modules complete in this genome
Glycine cleavage system (M00621)
Pyruvate oxidation, pyruvate => acetyl-CoA (M00307)
Lipoic acid biosynthesis, plants and bacteria, octanoyl-ACP => dihydrolipoyl-E2/H (M00881)
